Organism: Vicia faba var. faba

Inferred computationally, by protein orthology, from the curated rice pathway; names of forms and residue numbers follow that pathway's proteins.

Steps:

Reaction 1: Spermine synthase
dc-AdoMet + SPM -> 5'-methylthioadenosine + SPN
Compartment: cytosol
Enzyme or catalyst: spermidine synthase, spermine synthase activity (EC 2.5.1.22)
Where:
  dc-AdoMet = S-adenosylmethioninaminium
  SPM = spermidine(3+)
  5'-methylthioadenosine = 5'-S-methyl-5'-thioadenosine
  SPN = spermine(4+)
  spermidine synthase = any of Homologues of spermidine synthase (LOC_OS06G33710.1), Vfaba.Hedin2.R1.2g092760
  Homologues of spermidine synthase (LOC_OS06G33710.1) = any of Vfaba.Hedin2.R1.3g192000, Vfaba.Hedin2.R1.2g125360

Genes (3): Vfaba.Hedin2.R1.2g092760, Vfaba.Hedin2.R1.2g125360, Vfaba.Hedin2.R1.3g192000

Name of the pathway: Spermine biosynthesis
Plant Reactome R-VFA-1119317; GO: spermine biosynthetic process (GO:0006597)

Part of: Amine and polyamine biosynthesis